Sulfur relay system - Planococcus faecalis
KEGG pathway pfae04122
Organism: Planococcus faecalis (Prokaryotes > Bacteria > Bacilli > Planococcus)
Genes are placed on KEGG's reference pathway by orthology. The organism may not use every step.
Class: Genetic Information Processing > Folding, sorting and degradation

Ubiquitin and ubiquitin-like proteins (Ubls) are signalling messengers that control many cellular functions, such as cell proliferation, apoptosis, and DNA repair. It is suggested that Ub-protein modification evolved from prokaryotic sulfurtransfer systems. Molybdenum cofactor (Moco) and thiamin are sulfur-containing cofactors whose biosynthesis includes a key sulfur transfer step that uses unique sulfur carrier proteins, MoaD and ThiS. Ubiquitin, MoaD, and ThiS are all structurally related proteins whose C-termini are activated through adenylation by homologous E1-like enzymes. s2T biosynthesis may share similar chemistry with Moco and thiamin synthesis. In Saccharomyces cerevisiae, Urm1 and Uba4 function as part of a ubl protein conjugation system, though they have sequence homology to bacterial sulfur-transfer enzymes and the ability to function in sulfur transfer.

## Interactions and regulation (reference wiring, genes placed by orthology)
* AJGP001_06600 [iscS]/AJGP001_07400 [iscS] activates AJGP001_04385 [TST]/AJGP001_10150 [TST].
* AJGP001_06600 [iscS]/AJGP001_07400 [iscS] activates AJGP001_15230 [tusA].
* AJGP001_08935 [moaD] binds AJGP001_15735 [moeB].
* AJGP001_08935 [moaD] activates AJGP001_08940 [MOCS2B].
* AJGP001_06600 [iscS]/AJGP001_07400 [iscS] activates AJGP001_15735 [moeB].

## Genes
* AJGP001_06600: aminotransferase class V [K04487; EC 2.8.1.7]
* AJGP001_07400: cysteine desulfurase NifS [K04487; EC 2.8.1.7]
* AJGP001_04385: sulfurtransferase [K01011; EC 2.8.1.1, 2.8.1.2]
* AJGP001_10150: sulfurtransferase [K01011; EC 2.8.1.1, 2.8.1.2]
* AJGP001_15230: hypothetical protein [K04085; EC 2.8.1.-]
* AJGP001_07405: tRNA 2-thiouridine(34) synthase MnmA [K00566; EC 2.8.1.13]
* AJGP001_08940: molybdopterin synthase subunit 2 [K03635; EC 2.8.1.12]
* AJGP001_08925: cyclic pyranopterin phosphate synthase MoaA [K03639; EC 4.1.99.22]
* AJGP001_08935: molybdopterin converting factor subunit 1 [K03636]
* AJGP001_15735: thiamine biosynthesis protein ThiF [K21029; EC 2.7.7.80]
* AJGP001_15725: molybdenum cofactor biosynthesis protein [K03637; EC 4.6.1.17]

## Compounds on the reference map, across all species
S-Adenosyl-L-methionine; L-Alanine; GTP; L-Cysteine; Thiamine; tRNA uridine; O-Acetyl-L-serine; Molybdopterin; tRNA containing 2-thiouridine; Molybdoenzyme molybdenum cofactor; Precursor Z

## Related pathways
* Cysteine and methionine metabolism; Thiamine metabolism; Folate biosynthesis
